Protein translocation > nucleus > nucleocytoplasmic transport > nuclear pore complex (NPC) > outer ring > scaffold nucleoporin (NUP43)
Lactuca sativa, MapMan bin assignment (PLAZA 5.0)

Identifier: 23.5.1.1.1.6
Parent bin: Protein translocation > nucleus > nucleocytoplasmic transport > nuclear pore complex (NPC) > outer ring

Genes assigned to this bin (1):
- Lsat_1_v5_gn_8_64821
